Riboflavin biosynthesis in Rufibacter ruber

Class: Cofactor biosynthesis. Proteins placed by automatic annotation (unreviewed entries).

Sub-pathway: 2-hydroxy-3-oxobutyl phosphate from D-ribulose 5-phosphate
Step 1 of 1: 3,4-dihydroxy-2-butanone-4-phosphate synthase (EC 4.1.99.12); GTP cyclohydrolase II (EC 3.5.4.25). Genes: ribBA (FHS90_000153, A0A839GK98)
  D-ribulose 5-phosphate = (2S)-2-hydroxy-3-oxobutyl phosphate + formate + H(+) [RHEA:18457]
  GTP + 4 H2O = 2,5-diamino-6-hydroxy-4-(5-phosphoribosylamino)-pyrimidine + formate + 2 phosphate + 3 H(+) [RHEA:23704]

Sub-pathway: 5-amino-6-(D-ribitylamino)uracil from GTP
Step 2 of 4: diaminohydroxyphosphoribosylaminopyrimidine deaminase (EC 3.5.4.26); 5-amino-6-(5-phosphoribosylamino)uracil reductase (EC 1.1.1.193). Genes: FHS90_003244 (A0A839GUR8)
  2,5-diamino-6-hydroxy-4-(5-phosphoribosylamino)-pyrimidine + H2O + H(+) = 5-amino-6-(5-phospho-D-ribosylamino)uracil + NH4(+) [RHEA:21868]
  5-amino-6-(5-phospho-D-ribitylamino)uracil + NADP(+) = 5-amino-6-(5-phospho-D-ribosylamino)uracil + NADPH + H(+) [RHEA:17845]

Sub-pathway: riboflavin from 2-hydroxy-3-oxobutyl phosphate and 5-amino-6-(D-ribitylamino)uracil
Step 1 of 2: 6,7-dimethyl-8-ribityllumazine synthase (EC 2.5.1.78). Genes: ribH (FHS90_000685, A0A839GEL8)
  (2S)-2-hydroxy-3-oxobutyl phosphate + 5-amino-6-(D-ribitylamino)uracil = 6,7-dimethyl-8-(1-D-ribityl)lumazine + phosphate + 2 H2O + H(+) [RHEA:26152]
